Organism: Selaginella moellendorffii
Source: MapMan bin assignment (PLAZA 5.0)

Genes assigned to this bin (3):
- SMO307G0060
- SMO147G0234
- SMO119G0525

MapMan bin: Cell wall organisation > cutin and suberin > cuticular lipid formation > alkane-forming pathway > CER1-CER3 alkane-forming complex > electron supply module > electron shuttle hemoprotein (Cyt-b5)
Identifier: 21.9.1.7.1.3.2
Parent bin: Cell wall organisation > cutin and suberin > cuticular lipid formation > alkane-forming pathway > CER1-CER3 alkane-forming complex > electron supply module
